A KEGG organism pathway
Organism: Neomoorella carbonis (Prokaryotes > Bacteria > Clostridia > Neomoorella)
The steps and any description are KEGG's general ones. This genome's genes are matched to them by orthology.
Only part of this genome's gene assignments is listed here.

Reaction sequence 1 (genes listed for only part of it)
1) GTP => Formamidopyrimidine nucleoside triphosphate. GTP + H2O <=> Formamidopyrimidine nucleoside triphosphate (R00428, EC 3.5.4.16). Catalysed by GTP cyclohydrolase IA: folE (MCACP_06280).
2) Formamidopyrimidine nucleoside triphosphate => 2,5-Diaminopyrimidine nucleoside triphosphate. Formamidopyrimidine nucleoside triphosphate + H2O <=> 2,5-Diaminopyrimidine nucleoside triphosphate + Formate (R05046, EC 3.5.4.16). Catalysed by GTP cyclohydrolase IA: folE.
3) 2,5-Diaminopyrimidine nucleoside triphosphate <=> 2,5-Diamino-6-(5'-triphosphoryl-3',4'-trihydroxy-2'-oxopentyl)-amino-4-oxopyrimidine (R05048, EC 3.5.4.16). Catalysed by GTP cyclohydrolase IA: folE.
4) 2,5-Diamino-6-(5'-triphosphoryl-3',4'-trihydroxy-2'-oxopentyl)-amino-4-oxopyrimidine => 7,8-Dihydroneopterin 3'-triphosphate. 7,8-Dihydroneopterin 3'-triphosphate + H2O <=> 2,5-Diamino-6-(5'-triphosphoryl-3',4'-trihydroxy-2'-oxopentyl)-amino-4-oxopyrimidine (R04639, EC 3.5.4.16). Catalysed by GTP cyclohydrolase IA: folE.
5) 7,8-Dihydroneopterin 3'-triphosphate => Dihydroneopterin phosphate. Reaction R04638.
6) Dihydroneopterin phosphate => 7,8-Dihydroneopterin. Reaction R04621.
7) 7,8-Dihydroneopterin => 6-(Hydroxymethyl)-7,8-dihydropterin. 7,8-Dihydroneopterin <=> Glycolaldehyde + 6-(Hydroxymethyl)-7,8-dihydropterin (R03504, EC 4.1.2.25). Catalysed by 7,8-dihydroneopterin aldolase/epimerase/oxygenase: folB (MCACP_06270).
8) 6-(Hydroxymethyl)-7,8-dihydropterin => 6-Hydroxymethyl-7,8-dihydropterin diphosphate. ATP + 6-(Hydroxymethyl)-7,8-dihydropterin <=> AMP + 6-Hydroxymethyl-7,8-dihydropterin diphosphate (R03503, EC 2.7.6.3). Catalysed by 2-amino-4-hydroxy-6-hydroxymethyldihydropteridine diphosphokinase: folK (MCACP_01730).
9) From the product of step 7: 6-(Hydroxymethyl)-7,8-dihydropterin => Dihydropteroate. 6-(Hydroxymethyl)-7,8-dihydropterin + 4-Aminobenzoate <=> Dihydropteroate + H2O (R03066, EC 2.5.1.15). Catalysed by dihydropteroate synthase: MCACP_01340.
10) From the product of step 8: 6-Hydroxymethyl-7,8-dihydropterin diphosphate => Dihydropteroate. 6-Hydroxymethyl-7,8-dihydropterin diphosphate + 4-Aminobenzoate <=> Diphosphate + Dihydropteroate (R03067, EC 2.5.1.15). Catalysed by dihydropteroate synthase: MCACP_01340.
11) Dihydropteroate => Dihydrofolate. ATP + Dihydropteroate + L-Glutamate <=> ADP + Orthophosphate + Dihydrofolate (R02237, EC 6.3.2.12, 6.3.2.17). Catalysed by dihydrofolate synthase / folylpolyglutamate synthase: fpgS (MCACP_05820).
12) Dihydrofolate <=> Tetrahydrofolate. Reaction R00936 or R00939.

Further reactions
- GTP => 2,5-Diamino-6-(5-phospho-D-ribosylamino)pyrimidin-4(3H)-one. GTP + 4 H2O <=> Formate + 2,5-Diamino-6-(5-phospho-D-ribosylamino)pyrimidin-4(3H)-one + 2 Orthophosphate (R00425, EC 3.5.4.25). Catalysed by 3,4-dihydroxy 2-butanone 4-phosphate synthase / GTP cyclohydrolase II: ribBA (MCACP_09660).
- 7-Cyano-7-carbaguanine => 7-Aminomethyl-7-carbaguanine. 7-Aminomethyl-7-carbaguanine + 2 NADP+ <=> 7-Cyano-7-carbaguanine + 2 NADPH + 2 H+ (R07605, EC 1.7.1.13). Catalysed by 7-cyano-7-deazaguanine reductase: queF (MCACP_22550).
- GTP => (8S)-3',8-Cyclo-7,8-dihydroguanosine 5'-triphosphate. GTP + S-Adenosyl-L-methionine + Reduced acceptor <=> (8S)-3',8-Cyclo-7,8-dihydroguanosine 5'-triphosphate + 5'-Deoxyadenosine + L-Methionine + Acceptor (R09394, EC 4.1.99.22). Catalysed by GTP 3',8-cyclase: moaA_3 (MCACP_24160).
- (8S)-3',8-Cyclo-7,8-dihydroguanosine 5'-triphosphate => Precursor Z. (8S)-3',8-Cyclo-7,8-dihydroguanosine 5'-triphosphate + H2O <=> Precursor Z + Diphosphate (R11372, EC 4.6.1.17). Catalysed by cyclic pyranopterin monophosphate synthase: moaC (MCACP_24150).
- Adenylated molybdopterin => Molybdoenzyme molybdenum cofactor. Adenylated molybdopterin + Molybdate <=> Molybdoenzyme molybdenum cofactor + AMP + H2O (R09735, EC 2.10.1.1). Catalysed by molybdopterin molybdotransferase: moeA_1 (MCACP_20000), moeA_2 (MCACP_24170), moeA_3 (MCACP_24180).
- 7,8-Dihydroneopterin => 7,8-Dihydroxanthopterin. 7,8-Dihydroneopterin + Oxygen <=> 7,8-Dihydroxanthopterin + Formate + Glycolaldehyde (R11037, EC 1.13.11.81). Catalysed by 7,8-dihydroneopterin aldolase/epimerase/oxygenase: folB.
- 7,8-Dihydroneopterin <=> 7,8-Dihydromonapterin (R11073, EC 5.1.99.8). Catalysed by 7,8-dihydroneopterin aldolase/epimerase/oxygenase: folB.
- Tetrahydrofolate <=> THF-L-glutamate. ATP + Tetrahydrofolate + L-Glutamate <=> ADP + Orthophosphate + THF-L-glutamate (R00942, EC 6.3.2.17). Catalysed by dihydrofolate synthase / folylpolyglutamate synthase: fpgS.
- Chorismate => 4-Amino-4-deoxychorismate. Chorismate + L-Glutamine <=> 4-Amino-4-deoxychorismate + L-Glutamate (R01716, EC 2.6.1.85). Catalysed by para-aminobenzoate synthetase component I: pabB (MCACP_23590).
- THF-polyglutamate <=> THF-polyglutamate. ATP + THF-polyglutamate(n) + L-Glutamate <=> ADP + Orthophosphate + THF-polyglutamate(n+1) (R04241, EC 6.3.2.17). Catalysed by dihydrofolate synthase / folylpolyglutamate synthase: fpgS.

This pathway is Folate biosynthesis - Neomoorella carbonis.
KEGG pathway ncj00790
Class: Metabolism > Metabolism of cofactors and vitamins
